EMBL GEMs Thermodesulfatator atlanticus DSM 21156: Lysine biosynthesis
Organism: Thermodesulfatator atlanticus DSM 21156
3 reactions and 1 gene.
The model file names no subsystems; reactions are grouped by the subsystem or pathway that their identifiers have in BiGG, VMH, KEGG or MetaCyc, so a group may be only a fragment of its pathway.

1. L-2,3,4,5-tetrahydrodipicolinate N2-acetyltransferase, EC 2.3.1.89
   Acetyl-CoA + H2O + 2,3,4,5-Tetrahydrodipicolinate -> CoA + N-Acetyl-L-2-amino-6-oxopimelate  (cytosol)

2. E N-acetyl-L,L-diaminopimelate aminotransferase, EC 2.6.1.-
   L-Glutamate + N-Acetyl-L-2-amino-6-oxopimelate <-> 2-Oxoglutarate + N6-Acetyl-LL-2,6-diaminoheptanedioate  (cytosol)
   Genes: WP_028845782.1

3. N-acetyl-L,L-diaminopimelate deacetylase, EC 3.5.1.47
   H2O + N6-Acetyl-LL-2,6-diaminoheptanedioate <-> LL-2,6-Diaminoheptanedioate + Acetate  (cytosol)